Lipoic acid metabolism in Thielavia terrestris (strain ATCC 38088 / NRRL 8126)
Subsystem of Path2Models BMID000000142304, a genome-scale metabolic model of Thielavia terrestris (strain ATCC 38088 / NRRL 8126). It holds 6 reactions and 3 genes.
The model assigns no subsystems; reactions are grouped by the KEGG pathway of their KEGG reaction, so a group may be only a fragment of its pathway. Arrows are two-way because the pipeline did not curate directions.

1. R07771, EC 2.7.7.63
   AMP + a [lipoyl-carrier protein] N6-lipoyl-L-lysine ⇌ lipoyl-AMP(1-) + apoprotein  (intracellular)
   Genes: THITE_2124648

2. ATP:lipoate adenylyltransferase, EC 2.7.7.63
   H(+) + lipoate + ATP ⇌ diphosphate(3-) + lipoyl-AMP(1-)  (intracellular)
   Genes: THITE_2124648

3. lipoyl-[acp]:protein N6-lipoyltransferase, EC 2.3.1.181
   holo-[acyl-carrier protein] + a [lipoyl-carrier protein] N6-lipoyl-L-lysine ⇌ Lipoyl-[acp] + apoprotein  (intracellular)
   Genes: THITE_2170030

4. octanoyl-[acp]:sulfur sulfurtransferase, EC 2.8.1.8
   2 5'-deoxyadenosine + 2 L-methionine zwitterion + Lipoyl-[acp] ⇌ 2 S-adenosyl-L-methionine + 2 a sulfur acceptor + octanoyl-[acyl-carrier protein]  (intracellular)
   Genes: THITE_2112862

5. protein N6-(octanoyl)lysine:sulfur sulfurtransferase, EC 2.8.1.8
   2 5'-deoxyadenosine + 2 L-methionine zwitterion + a [lipoyl-carrier protein] N6-lipoyl-L-lysine ⇌ 2 S-adenosyl-L-methionine + Protein N6-(octanoyl)lysine + 2 a sulfur acceptor  (intracellular)
   Genes: THITE_2112862

6. octanoyl-[acp]:protein N6-octanoyltransferase, EC 2.3.1.181
   apoprotein + octanoyl-[acyl-carrier protein] ⇌ Protein N6-(octanoyl)lysine + holo-[acyl-carrier protein]  (intracellular)
   Genes: THITE_2170030

Genes: THITE_2112862, THITE_2170030, THITE_2124648